Protein lipoylation via exogenous pathway in Leptospira perdikensis

Class: Protein modification. Proteins placed by automatic annotation (unreviewed entries).

Other members. Genes: EHQ49_06695 (A0A4R9JKA5)
